Organism: Paracoccus aurantiacus. Proteins placed by automatic annotation (unreviewed entries).

Sub-pathway: lipid IV(A) from (3R)-3-hydroxytetradecanoyl-[acyl-carrier-protein] and UDP-N-acetyl-alpha-D-glucosamine
Step 1 of 6: acyl-[acyl-carrier-protein]--UDP-N-acetylglucosamine O-acyltransferase (EC 2.3.1.129). Genes: lpxA (FQV27_02680, A0A5C6S8P1)
  a (3R)-hydroxyacyl-[ACP] + UDP-N-acetyl-alpha-D-glucosamine = a UDP-3-O-[(3R)-3-hydroxyacyl]-N-acetyl-alpha-D-glucosamine + holo-[ACP] [RHEA:67812]
Step 2 of 6: UDP-3-O-acyl-N-acetylglucosamine deacetylase (EC 3.5.1.108). Genes: lpxC (FQV27_05405, A0A5C6S9Z1)
  a UDP-3-O-[(3R)-3-hydroxyacyl]-N-acetyl-alpha-D-glucosamine + H2O = a UDP-3-O-[(3R)-3-hydroxyacyl]-alpha-D-glucosamine + acetate [RHEA:67816]
Step 6 of 6: tetraacyldisaccharide 4'-kinase (EC 2.7.1.130). Genes: lpxK (FQV27_15845, A0A5C6RWF7)
  a lipid A disaccharide + ATP = a lipid IVA + ADP + H(+) [RHEA:67840]

Pathway: lipid IV(A) biosynthesis (glycolipid biosynthesis) in Paracoccus aurantiacus.
